GMP biosynthesis in Cryobacterium adonitolivorans

Class: Purine metabolism. Proteins placed by automatic annotation (unreviewed entries).

Sub-pathway: GMP from XMP (L-Gln route)
Step 1 of 1: GMP synthase (glutamine-hydrolyzing) (EC 6.3.5.2). Genes: guaA (E3O42_06145, A0A4R8W859)
  XMP + L-glutamine + ATP + H2O = GMP + L-glutamate + AMP + diphosphate + 2 H(+) [RHEA:11680]
